Organism: Fragaria vesca
Source: PlantRegMap
Method: promoter scan with the factor's binding motif, no further support

Genes with the motif in their promoter (244):
gene00634-v1.0-hybrid, gene00752-v1.0-hybrid, gene01095-v1.0-hybrid, gene01121-v1.0-hybrid, gene01213-v1.0-hybrid, gene01347-v1.0-hybrid, gene01433-v1.0-hybrid, gene01509-v1.0-hybrid, gene01629-v1.0-hybrid, gene01694-v1.0-hybrid, gene01723-v1.0-hybrid, gene01933-v1.0-hybrid, gene01934-v1.0-hybrid, gene02055-v1.0-hybrid, gene02056-v1.0-hybrid, gene02118-v1.0-hybrid, gene02218-v1.0-hybrid, gene02254-v1.0-hybrid, gene02363-v1.0-hybrid, gene02377-v1.0-hybrid, gene02504-v1.0-hybrid, gene02655-v1.0-hybrid, gene03061-v1.0-hybrid, gene03062-v1.0-hybrid, gene03454-v1.0-hybrid,
gene03494-v1.0-hybrid, gene03495-v1.0-hybrid, gene03765-v1.0-hybrid, gene03867-v1.0-hybrid, gene04167-v1.0-hybrid, gene04877-v1.0-hybrid, gene05004-v1.0-hybrid, gene05032-v1.0-hybrid, gene05134-v1.0-hybrid, gene05181-v1.0-hybrid, gene05947-v1.0-hybrid, gene06117-v1.0-hybrid, gene06124-v1.0-hybrid, gene06390-v1.0-hybrid, gene06468-v1.0-hybrid, gene06500-v1.0-hybrid, gene07737-v1.0-hybrid, gene07790-v1.0-hybrid, gene07986-v1.0-hybrid, gene08089-v1.0-hybrid, gene08090-v1.0-hybrid, gene08120-v1.0-hybrid, gene08186-v1.0-hybrid, gene08358-v1.0-hybrid, gene08517-v1.0-hybrid,
gene08633-v1.0-hybrid, gene08650-v1.0-hybrid, gene08657-v1.0-hybrid, gene08728-v1.0-hybrid, gene08806-v1.0-hybrid, gene09207-v1.0-hybrid, gene09282-v1.0-hybrid, gene09397-v1.0-hybrid, gene09459-v1.0-hybrid, gene09593-v1.0-hybrid, gene09689-v1.0-hybrid, gene09848-v1.0-hybrid, gene10006-v1.0-hybrid, gene10081-v1.0-hybrid, gene10105-v1.0-hybrid, gene10269-v1.0-hybrid, gene10388-v1.0-hybrid, gene10479-v1.0-hybrid, gene10501-v1.0-hybrid, gene10656-v1.0-hybrid, gene10657-v1.0-hybrid, gene10885-v1.0-hybrid, gene10898-v1.0-hybrid, gene10899-v1.0-hybrid, gene10907-v1.0-hybrid,
gene11052-v1.0-hybrid, gene11070-v1.0-hybrid, gene11202-v1.0-hybrid, gene11226-v1.0-hybrid, gene11250-v1.0-hybrid, gene11337-v1.0-hybrid, gene11338-v1.0-hybrid, gene11628-v1.0-hybrid, gene11853-v1.0-hybrid, gene12125-v1.0-hybrid, gene12465-v1.0-hybrid, gene12573-v1.0-hybrid, gene12787-v1.0-hybrid, gene12788-v1.0-hybrid, gene13209-v1.0-hybrid, gene13513-v1.0-hybrid, gene13793-v1.0-hybrid, gene13808-v1.0-hybrid, gene14014-v1.0-hybrid, gene14067-v1.0-hybrid, gene14388-v1.0-hybrid, gene14429-v1.0-hybrid, gene14614-v1.0-hybrid, gene14622-v1.0-hybrid, gene14838-v1.0-hybrid,
gene14839-v1.0-hybrid, gene15292-v1.0-hybrid, gene15490-v1.0-hybrid, gene15549-v1.0-hybrid, gene15709-v1.0-hybrid, gene16154-v1.0-hybrid, gene16258-v1.0-hybrid, gene16316-v1.0-hybrid, gene16397-v1.0-hybrid, gene16428-v1.0-hybrid, gene16541-v1.0-hybrid, gene16570-v1.0-hybrid, gene16710-v1.0-hybrid, gene16898-v1.0-hybrid, gene17051-v1.0-hybrid, gene17114-v1.0-hybrid, gene17238-v1.0-hybrid, gene17239-v1.0-hybrid, gene17271-v1.0-hybrid, gene17325-v1.0-hybrid, gene17388-v1.0-hybrid, gene17437-v1.0-hybrid, gene17531-v1.0-hybrid, gene17557-v1.0-hybrid, gene17752-v1.0-hybrid,
gene17863-v1.0-hybrid, gene18149-v1.0-hybrid, gene18150-v1.0-hybrid, gene18205-v1.0-hybrid, gene18231-v1.0-hybrid, gene18249-v1.0-hybrid, gene18261-v1.0-hybrid, gene18323-v1.0-hybrid, gene18420-v1.0-hybrid, gene18446-v1.0-hybrid, gene18539-v1.0-hybrid, gene18610-v1.0-hybrid, gene18665-v1.0-hybrid, gene18714-v1.0-hybrid, gene18786-v1.0-hybrid, gene18961-v1.0-hybrid, gene19017-v1.0-hybrid, gene19601-v1.0-hybrid, gene19721-v1.0-hybrid, gene19962-v1.0-hybrid, gene20098-v1.0-hybrid, gene20339-v1.0-hybrid, gene20404-v1.0-hybrid, gene20480-v1.0-hybrid, gene20537-v1.0-hybrid,
gene20865-v1.0-hybrid, gene21042-v1.0-hybrid, gene21248-v1.0-hybrid, gene21331-v1.0-hybrid, gene21332-v1.0-hybrid, gene21367-v1.0-hybrid, gene21368-v1.0-hybrid, gene21536-v1.0-hybrid, gene21843-v1.0-hybrid, gene21912-v1.0-hybrid, gene22184-v1.0-hybrid, gene22233-v1.0-hybrid, gene22238-v1.0-hybrid, gene22239-v1.0-hybrid, gene22240-v1.0-hybrid, gene22245-v1.0-hybrid, gene22302-v1.0-hybrid, gene22344-v1.0-hybrid, gene22490-v1.0-hybrid, gene22491-v1.0-hybrid, gene22566-v1.0-hybrid, gene22743-v1.0-hybrid, gene23154-v1.0-hybrid, gene23291-v1.0-hybrid, gene23526-v1.0-hybrid,
gene23527-v1.0-hybrid, gene24003-v1.0-hybrid, gene24054-v1.0-hybrid, gene24070-v1.0-hybrid, gene24179-v1.0-hybrid, gene24183-v1.0-hybrid, gene24196-v1.0-hybrid, gene24227-v1.0-hybrid, gene25154-v1.0-hybrid, gene25475-v1.0-hybrid, gene25941-v1.0-hybrid, gene26125-v1.0-hybrid, gene26138-v1.0-hybrid, gene26560-v1.0-hybrid, gene26734-v1.0-hybrid, gene26761-v1.0-hybrid, gene26941-v1.0-hybrid, gene27034-v1.0-hybrid, gene27037-v1.0-hybrid, gene27182-v1.0-hybrid, gene27274-v1.0-hybrid, gene27291-v1.0-hybrid, gene27313-v1.0-hybrid, gene27521-v1.0-hybrid, gene27607-v1.0-hybrid,
gene27608-v1.0-hybrid, gene27624-v1.0-hybrid, gene28031-v1.0-hybrid, gene28032-v1.0-hybrid, gene28059-v1.0-hybrid, gene28400-v1.0-hybrid, gene28640-v1.0-hybrid, gene28842-v1.0-hybrid, gene28954-v1.0-hybrid, gene29156-v1.0-hybrid, gene29435-v1.0-hybrid, gene30021-v1.0-hybrid, gene30156-v1.0-hybrid, gene30157-v1.0-hybrid, gene30167-v1.0-hybrid, gene30439-v1.0-hybrid, gene30449-v1.0-hybrid, gene31276-v1.0-hybrid, gene31277-v1.0-hybrid, gene31334-v1.0-hybrid, gene31360-v1.0-hybrid, gene31473-v1.0-hybrid, gene31535-v1.0-hybrid, gene31661-v1.0-hybrid, gene31738-v1.0-hybrid,
gene31794-v1.0-hybrid, gene31803-v1.0-hybrid, gene31804-v1.0-hybrid, gene31882-v1.0-hybrid, gene31914-v1.0-hybrid, gene32332-v1.0-hybrid, gene32372-v1.0-hybrid, gene32402-v1.0-hybrid, gene32482-v1.0-hybrid, gene32645-v1.0-hybrid, gene32652-v1.0-hybrid, gene34010-v1.0-hybrid, gene34024-v1.0-hybrid, gene34227-v1.0-hybrid, gene34238-v1.0-hybrid, gene34253-v1.0-hybrid, gene34260-v1.0-hybrid, gene34610-v1.0-hybrid, gene34615-v1.0-hybrid

Regulon: gene27313-v1.0-hybrid targets
